# Amyotrophic lateral sclerosis - Phocoena phocoena (harbor porpoise)
KEGG pathway pphc05014
Organism: Phocoena phocoena (harbor porpoise) (Eukaryotes > Animals > Mammals > Artiodactyla)
The steps and any description are KEGG's general ones. This genome's genes are matched to them by orthology.
Only part of this genome's gene assignments is listed here.
Class: Human Diseases > Neurodegenerative disease

Interactions and regulation (reference wiring, genes placed by orthology)
  APAF1 activates CASP9.
  CASP9 activates CASP3.
  TARDBP inhibits NDUFV1 group (NDUFV1, NDUFV2, NDUFV3, NDUFA1, NDUFA2, NDUFA3, COXFA4, COXFA4L2, NDUFA5, NDUFA6, NDUFA7, NDUFA8, NDUFA9, NDUFA10, NDUFAB1, NDUFA11, NDUFA12, NDUFA13, NDUFB1, NDUFB2, NDUFB3, NDUFB4, NDUFB5, NDUFB6, NDUFB7, NDUFB8, NDUFB9, NDUFB10, NDUFB11, NDUFS1, NDUFS2, NDUFS3, NDUFS4, NDUFS5, NDUFS6, NDUFS7, NDUFS8, NDUFC1, NDUFC2, 136141319 [NDUFA4], 136126055 [NDUFA5], 136132239 [NDUFB1], 136119272 [NDUFB2]).
  BCL2L1 has lost its interaction with 136129528 [CYC].
  136129528 [CYC] activates CASP9.
  BAX indirectly activates 136129528 [CYC].
  BAD indirectly activates 136129528 [CYC].
  BCL2 binds SOD1.
  SOD1 activates Superoxide/Hydrogen peroxide/Peroxynitrite.
  SOD1 inhibits BCL2, TOMM40L/TOMM40 and VDAC1.
  SOD1 indirectly inhibits SDHA group (SDHA, SDHB, SDHC, SDHD) and COX4I2 group (COX4I2, COX4I1, COX5A, COX5B, COX6A1, COX6A2, COX6B1, COX6B2, COX7A2, COX7A2L, COX7A1, COX7B2, COX7B, COX7C, COX8C, COX8A, 136136704 [COX7C]).
  Superoxide/Hydrogen peroxide/Peroxynitrite inhibits SLC1A2.
  BCL2 has lost its interaction with 136129528 [CYC].
  ALS2 binds RAC1.
  ALS2 has lost its interaction with RAB5A.
  NOS2 activates Nitric oxide.
  PINK1 activates PRKN.
  The complex of TBK1 + TANK activates SMCR8 by phosphorylation.
  The complex of TBK1 + TANK has lost its interaction with OPTN and SQSTM1.
  SQSTM1 has lost its interaction with MAP1LC3A/MAP1LC3C/MAP1LC3B.
  OPTN has lost its interaction with MAP1LC3A/MAP1LC3C/MAP1LC3B.
  MTOR inhibits the complex of ULK1/ULK2 + ATG13 + RB1CC1 + ATG101 by phosphorylation.
  The complex of C9orf72 + WDR41 + SMCR8 activates RAB8A/RAB39B.
  RAB1A has lost its interaction with C9orf72.
  C9orf72 has lost its interaction with the complex of ULK1/ULK2 + ATG13 + RB1CC1 + ATG101.
  ATG2B/ATG2A binds WIPI2/WIPI1.
  SOD1 inhibits the complex of PSMA6 group (PSMA6, PSMA2, PSMA4, PSMA8, PSMA7, PSMA5, PSMA1, PSMA3, PSMB6, PSMB7, PSMB3, PSMB2, PSMB5, PSMB1, PSMB4) + PSMC2 group (PSMC2, PSMC1, PSMC4, PSMC6, PSMC3, PSMC5, PSMD2, PSMD1, PSMD3, PSMD12, PSMD11, PSMD6, PSMD13, PSMD4, PSMD14, PSMD8, ADRM1, SEM1) by phosphorylation.
  SOD1 has lost its interaction with PPP3CA group (PPP3CA, PPP3CC, PPP3CB, PPP3R2, PPP3R1).
  SOD1 inhibits DERL1.
  PPP3CA group has lost its interaction with TARDBP.
  TARDBP indirectly inhibits the complex of PSMA6 group + PSMC2 group.
  The complex of ULK1/ULK2 + ATG13 + ATG101 activates the complex of BECN2/BECN1 + PIK3R4 + NRBF2/136137764 [NRBF2] + PIK3C3 + ATG14 by phosphorylation.
  The complex of BECN2/BECN1 + PIK3R4 + NRBF2/136137764 [NRBF2] + PIK3C3 + ATG14 activates 1-Phosphatidyl-1D-myo-inositol 3-phosphate.
  1-Phosphatidyl-1D-myo-inositol 3-phosphate activates WIPI2/WIPI1.
  NCBP1 binds RNA.
  ALYREF binds RNA.
  NXT1/NXT2 binds RNA.
  SRSF3/SRSF7 binds RNA.
  The complex of PRKN + HDAC6 activates TARDBP by ubiquitination.
  TARDBP has lost its interaction with RNA.
  FUS has lost its interaction with RNA.
  ATXN2/ATXN2L has lost its interaction with RNA.
  HNRNPA3 group (HNRNPA3, HNRNPA1, HNRNPA1L3, HNRNPA2B1, 136126595 [HNRNPA1_3], 136134581 [HNRNPA1_3], 136142531 [HNRNPA1_3], 136142538 [HNRNPA1_3]) has lost its interaction with RNA.
  L-Glutamate activates GRIA1 group (GRIA1, GRIA2, GRIN1, GRIN2A, GRIN2B, GRIN2C, GRIN2D).
  SOD1 inhibits HSPA5 by phosphorylation.
  HSPA5 inhibits ATF6, ERN1 and EIF2AK3 by phosphorylation.
  ERN1 activates XBP1 and TRAF2.
  TRAF2 activates MAP3K5.
  ATF6 induces expression of DDIT3.
  EIF2AK3 activates EIF2S1.
  EIF2S1 activates ATF4.
  ATF4 induces expression of DDIT3.
  CHCHD10 has lost its interaction with TARDBP.
  VAPB inhibits ATF6 by phosphorylation.
  TNF activates TNFRSF1A/TNFRSF1B.
  TNFRSF1A/TNFRSF1B activates DAXX.
  DAXX activates MAP3K5.
  MAP3K5 activates MAP2K3 and MAP2K6 by phosphorylation.
  MAP2K6 activates MAPK13 group (MAPK13, MAPK14, MAPK12, MAPK11) by phosphorylation.
  MAPK13 group phosphorylates NEFL, NEFM and NEFH.
  NEFH inhibits KIF5B group (KIF5B, KIF5C, KIF5A, KLC1, KLC2, KLC4, KLC3).
  NEFM inhibits KIF5B group.
  NEFL inhibits KIF5B group.
  MAP2K3 activates MAPK13 group by phosphorylation.
  NOS1 activates Nitric oxide.
  NRG1 group (NRG1, NRG2, NRG3, NRG4) has lost its interaction with ERBB4.
  Copper activates SOD1.
  SOD1 activates Hydrogen peroxide.
  GPX2 group (GPX2, GPX3, GPX8, GPX1, GPX6, GPX7) activates H2O.
  CAT activates H2O.
  SOD1 activates Hydroxyl radical.
  Hydroxyl radical inhibits NEFL, NEFM and NEFH.
  SOD1 inhibits NEFL.
  PRPH binds NEFL, NEFM and NEFH.
  SOD1 inhibits the complex of HAP1 + DCTN1 group (DCTN1, DCTN2, DCTN3, DCTN4, DCTN5, DCTN6, ACTR1B, ACTR1A, ACTR10) + DNAH5 group (DNAH5, DNAH7, DNAH11, DNAH8, DNAH12, DNAH1, DNAH10, DNAH6, DNAH3, DNAH17, DNAH9, DNAH2, DNAI1, DNAI2, DNAL1, DNAL4).

Genes
  SDHA (136120864): succinate dehydrogenase (ubiquinone) flavoprotein subunit [K00234; EC 1.3.5.1]
  SDHB (136119929): succinate dehydrogenase (ubiquinone) iron-sulfur subunit [K00235; EC 1.3.5.1]
  SDHC (136122937): succinate dehydrogenase (ubiquinone) cytochrome b560 subunit [K00236]
  SDHD (136126303): succinate dehydrogenase (ubiquinone) membrane anchor subunit [K00237]
  UQCRFS1 (136141024): ubiquinol-cytochrome c reductase iron-sulfur subunit [K00411; EC 7.1.1.8]
  CYC1 (136137047): ubiquinol-cytochrome c reductase cytochrome c1 subunit [K00413]
  UQCRC1 (136129296): ubiquinol-cytochrome c reductase core subunit 1 [K00414]
  UQCRC2 (136134741): ubiquinol-cytochrome c reductase core subunit 2 [K00415]
  UQCRH (136134110): ubiquinol-cytochrome c reductase subunit 6 [K00416]
  UQCRQ (136121110): ubiquinol-cytochrome c reductase subunit 8 [K00418]
  UQCR10 (136133073): ubiquinol-cytochrome c reductase subunit 9 [K00419]
  UQCR11 (136121245): ubiquinol-cytochrome c reductase subunit 10 [K00420]
  GPX2 (136118156): glutathione peroxidase [K00432; EC 1.11.1.9]
  GPX3 (136120296): glutathione peroxidase [K00432; EC 1.11.1.9]
  GPX8 (136121258): glutathione peroxidase [K00432; EC 1.11.1.9]
  GPX1 (136128904): glutathione peroxidase [K00432; EC 1.11.1.9]
  GPX6 (136129060): glutathione peroxidase [K00432; EC 1.11.1.9]
  GPX7 (136133737): glutathione peroxidase [K00432; EC 1.11.1.9]
  PIK3C3 (136132476): phosphatidylinositol 3-kinase [K00914; EC 2.7.1.137]
  CASP1 (136126316): caspase 1 [K01370; EC 3.4.22.36]
  APAF1 (136130627): apoptotic protease-activating factor [K02084]
  ATP5PB (136124669): F-type H+-transporting ATPase subunit b [K02127]
  ATP5MC3 (136125609): F-type H+-transporting ATPase subunit c [K02128]
  ATP5MC2 (136130622): F-type H+-transporting ATPase subunit c [K02128]
  ATP5MC1 (136138130): F-type H+-transporting ATPase subunit c [K02128]
  ATP5PF (136122213): F-type H+-transporting ATPase subunit 6 [K02131]
  ATP5F1A (136133169): F-type H+-transporting ATPase subunit alpha [K02132]
  ATP5F1B (136130356): F-type H+-transporting ATPase subunit beta [K02133; EC 7.1.2.2]
  ATP5F1D (136121243): F-type H+-transporting ATPase subunit delta [K02134]
  ATP5F1E (136135216): F-type H+-transporting ATPase subunit epsilon [K02135]
  ATP5F1C (136118111): F-type H+-transporting ATPase subunit gamma [K02136]
  ATP5PO (136122236): F-type H+-transporting ATPase subunit O [K02137]
  136119006: F-type H+-transporting ATPase subunit d [K02138]
  ATP5PD (136138552): F-type H+-transporting ATPase subunit d [K02138]
  BAD (136126550): Bcl-2-antagonist of cell death [K02158]
  BAX (136140446): apoptosis regulator BAX [K02159]
  BCL2 (136132770): apoptosis regulator Bcl-2 [K02161]
  CASP3 (136141701): caspase 3 [K02187; EC 3.4.22.56]
  COX4I2 (136135241): cytochrome c oxidase subunit 4 [K02263]
  COX4I1 (136141135): cytochrome c oxidase subunit 4 [K02263]
  COX5A (136119198): cytochrome c oxidase subunit 5a [K02264]
  COX5B (136133806): cytochrome c oxidase subunit 5b [K02265]
  COX6A1 (136133035): cytochrome c oxidase subunit 6a [K02266]
  COX6A2 (136135086): cytochrome c oxidase subunit 6a [K02266]
  COX6B1 (136141274): cytochrome c oxidase subunit 6b [K02267]
  COX6B2 (136141503): cytochrome c oxidase subunit 6b [K02267]
  COX7A2 (136132044): cytochrome c oxidase subunit 7a [K02270]
  COX7A2L (136133772): cytochrome c oxidase subunit 7a [K02270]
  COX7A1 (136141276): cytochrome c oxidase subunit 7a [K02270]
  COX7B2 (136123826): cytochrome c oxidase subunit 7b [K02271]
  COX7B (136142572): cytochrome c oxidase subunit 7b [K02271]
  COX7C (136121083): cytochrome c oxidase subunit 7c [K02272]
  136136704: cytochrome c oxidase subunit 7c [K02272]
  COX8C (136125398): cytochrome c oxidase subunit 8 [K02273]
  COX8A (136127544): cytochrome c oxidase subunit 8 [K02273]
  DAXX (136129181): death-associated protein 6 [K02308]
  PSMA1 (136126637): 20S proteasome subunit alpha 6 [K02725; EC 3.4.25.1]
  PSMA2 (136128081): 20S proteasome subunit alpha 2 [K02726; EC 3.4.25.1]
  PSMA3 (136118129): 20S proteasome subunit alpha 7 [K02727; EC 3.4.25.1]
  PSMA4 (136118033): 20S proteasome subunit alpha 3 [K02728; EC 3.4.25.1]
  PSMA5 (136124216): 20S proteasome subunit alpha 5 [K02729; EC 3.4.25.1]
  PSMA6 (136118098): 20S proteasome subunit alpha 1 [K02730; EC 3.4.25.1]
  PSMA8 (136133011): 20S proteasome subunit alpha 4 [K02731; EC 3.4.25.1]
  PSMA7 (136134427): 20S proteasome subunit alpha 4 [K02731; EC 3.4.25.1]
  PSMB1 (136131986): 20S proteasome subunit beta 6 [K02732; EC 3.4.25.1]
  PSMB2 (136126830): 20S proteasome subunit beta 4 [K02734; EC 3.4.25.1]
  PSMB3 (136138468): 20S proteasome subunit beta 3 [K02735; EC 3.4.25.1]
  PSMB4 (136123873): 20S proteasome subunit beta 7 [K02736; EC 3.4.25.1]
  PSMB5 (136118134): 20S proteasome subunit beta 5 [K02737; EC 3.4.25.1]
  PSMB6 (136138102): 20S proteasome subunit beta 1 [K02738; EC 3.4.25.1]
  PSMB7 (136124164): 20S proteasome subunit beta 2 [K02739; EC 3.4.25.1]
  PSMD2 (136122664): 26S proteasome regulatory subunit N1 [K03028]
  PSMD4 (136125787): 26S proteasome regulatory subunit N10 [K03029]
  PSMD14 (136125701): 26S proteasome regulatory subunit N11 [K03030]
  PSMD8 (136140941): 26S proteasome regulatory subunit N12 [K03031]
  PSMD1 (136126079): 26S proteasome regulatory subunit N2 [K03032]
  PSMD3 (136138105): 26S proteasome regulatory subunit N3 [K03033]
  PSMD12 (136138289): 26S proteasome regulatory subunit N5 [K03035]
  PSMD11 (136138058): 26S proteasome regulatory subunit N6 [K03036]
  PSMD6 (136129186): 26S proteasome regulatory subunit N7 [K03037]
  PSMD13 (136126544): 26S proteasome regulatory subunit N9 [K03039]
  PSMC2 (136128614): 26S proteasome regulatory subunit T1 [K03061]
  PSMC1 (136119122): 26S proteasome regulatory subunit T2 [K03062]
  PSMC4 (136140398): 26S proteasome regulatory subunit T3 [K03063]
  PSMC6 (136143279): 26S proteasome regulatory subunit T4 [K03064]
  PSMC3 (136127614): 26S proteasome regulatory subunit T5 [K03065]
  PSMC5 (136137956): 26S proteasome regulatory subunit T6 [K03066]
  TNF (136130037): (RefSeq) tumor necrosis factor [K03156]
  TNFRSF1A (136130956): (RefSeq) tumor necrosis factor receptor superfamily member 1A [K03158]
  TRAF2 (136124385): TNF receptor-associated factor 2 [K03173; EC 2.3.2.27]
  EIF2S1 (136118214): translation initiation factor 2 subunit 1 [K03237]
  CAT (136127601): catalase [K03781; EC 1.11.1.6]
  NDUFS1 (136125309): NADH dehydrogenase (ubiquinone) Fe-S protein 1 [K03934; EC 7.1.1.2]
  NDUFS2 (136120991): NADH dehydrogenase (ubiquinone) Fe-S protein 2 [K03935; EC 7.1.1.2]
  NDUFS3 (136126603): NADH dehydrogenase (ubiquinone) Fe-S protein 3 [K03936; EC 7.1.1.2]
  NDUFS4 (136120958): NADH dehydrogenase (ubiquinone) Fe-S protein 4 [K03937]
  NDUFS5 (136138292): NADH dehydrogenase (ubiquinone) Fe-S protein 5 [K03938]
  NDUFS6 (136121376): NADH dehydrogenase (ubiquinone) Fe-S protein 6 [K03939]
  NDUFS7 (136120987): NADH dehydrogenase (ubiquinone) Fe-S protein 7 [K03940; EC 7.1.1.2]
  NDUFS8 (136126834): NADH dehydrogenase (ubiquinone) Fe-S protein 8 [K03941; EC 7.1.1.2]
  NDUFV1 (136126377): NADH dehydrogenase (ubiquinone) flavoprotein 1 [K03942; EC 7.1.1.2]
  NDUFV2 (136132704): NADH dehydrogenase (ubiquinone) flavoprotein 2 [K03943; EC 7.1.1.2]
  NDUFV3 (136122736): NADH dehydrogenase (ubiquinone) flavoprotein 3 [K03944]
  NDUFA1 (136142883): NADH dehydrogenase (ubiquinone) 1 alpha subcomplex subunit 1 [K03945]
  NDUFA2 (136120548): NADH dehydrogenase (ubiquinone) 1 alpha subcomplex subunit 2 [K03946]
  NDUFA3 (136140800): NADH dehydrogenase (ubiquinone) 1 alpha subcomplex subunit 3 [K03947]
  COXFA4 (136128192): NADH dehydrogenase (ubiquinone) 1 alpha subcomplex subunit 4 [K03948]
  COXFA4L2 (136131208): NADH dehydrogenase (ubiquinone) 1 alpha subcomplex subunit 4 [K03948]
  136141319: NADH dehydrogenase (ubiquinone) 1 alpha subcomplex subunit 4 [K03948]
  136126055: NADH dehydrogenase (ubiquinone) 1 alpha subcomplex subunit 5 [K03949]
  NDUFA5 (136128229): NADH dehydrogenase (ubiquinone) 1 alpha subcomplex subunit 5 [K03949]
  NDUFA6 (136130924): NADH dehydrogenase (ubiquinone) 1 alpha subcomplex subunit 6 [K03950]
  NDUFA7 (136121528): NADH dehydrogenase (ubiquinone) 1 alpha subcomplex subunit 7 [K03951]
  NDUFA8 (136124561): NADH dehydrogenase (ubiquinone) 1 alpha subcomplex subunit 8 [K03952]
  NDUFA9 (136130625): NADH dehydrogenase (ubiquinone) 1 alpha subcomplex subunit 9 [K03953]
  NDUFA10 (136125608): NADH dehydrogenase (ubiquinone) 1 alpha subcomplex subunit 10 [K03954]
  NDUFAB1 (136134914): NADH dehydrogenase (ubiquinone) 1 alpha/beta subcomplex 1, acyl-carrier protein [K03955]
  NDUFA11 (136121153): NADH dehydrogenase (ubiquinone) 1 alpha subcomplex subunit 11 [K03956]
  NDUFB1 (136117978): NADH dehydrogenase (ubiquinone) 1 beta subcomplex subunit 1 [K03957]
  136132239: NADH dehydrogenase (ubiquinone) 1 beta subcomplex subunit 1 [K03957]
  136119272: NADH dehydrogenase (ubiquinone) 1 beta subcomplex subunit 2 [K03958]
  NDUFB2 (136128377): NADH dehydrogenase (ubiquinone) 1 beta subcomplex subunit 2 [K03958]
  NDUFB3 (136126063): NADH dehydrogenase (ubiquinone) 1 beta subcomplex subunit 3 [K03959]
  NDUFB4 (136122712): NADH dehydrogenase (ubiquinone) 1 beta subcomplex subunit 4 [K03960]
  NDUFB5 (136122382): NADH dehydrogenase (ubiquinone) 1 beta subcomplex subunit 5 [K03961]
  NDUFB6 (136124504): NADH dehydrogenase (ubiquinone) 1 beta subcomplex subunit 6 [K03962]
  NDUFB7 (136121249): NADH dehydrogenase (ubiquinone) 1 beta subcomplex subunit 7 [K03963]
  NDUFB8 (136136234): NADH dehydrogenase (ubiquinone) 1 beta subcomplex subunit 8 [K03964]
  NDUFB9 (136137113): NADH dehydrogenase (ubiquinone) 1 beta subcomplex subunit 9 [K03965]
  NDUFB10 (136134484): NADH dehydrogenase (ubiquinone) 1 beta subcomplex subunit 10 [K03966]
  NDUFC1 (136123813): NADH dehydrogenase (ubiquinone) 1 subunit C1 [K03967]
  NDUFC2 (136126848): NADH dehydrogenase (ubiquinone) 1 subunit C2 [K03968]
  PPP3CA (136123619): serine/threonine-protein phosphatase 2B catalytic subunit [K04348; EC 3.1.3.16]
  PPP3CC (136124059): serine/threonine-protein phosphatase 2B catalytic subunit [K04348; EC 3.1.3.16]
  PPP3CB (136136626): serine/threonine-protein phosphatase 2B catalytic subunit [K04348; EC 3.1.3.16]
  ATF4 (136130502): cyclic AMP-dependent transcription factor ATF-4 [K04374]
  RAC1 (136135112): Ras-related C3 botulinum toxin substrate 1 [K04392]
  CASP9 (136125176): caspase 9 [K04399; EC 3.4.22.62]
  MAP3K5 (136132246): mitogen-activated protein kinase kinase kinase 5 [K04426; EC 2.7.11.25]
  MAP2K3 (136138039): mitogen-activated protein kinase kinase 3 [K04432; EC 2.7.12.2]
  MAP2K6 (136138033): mitogen-activated protein kinase kinase 6 [K04433; EC 2.7.12.2]
  MAPK13 (136129974): p38 MAP kinase [K04441; EC 2.7.11.24]
  MAPK14 (136129975): p38 MAP kinase [K04441; EC 2.7.11.24]
  MAPK12 (136131549): p38 MAP kinase [K04441; EC 2.7.11.24]
  MAPK11 (136131550): p38 MAP kinase [K04441; EC 2.7.11.24]
  TP53 (136138321): tumor protein p53 [K04451]
  DDIT3 (136131535): DNA damage-inducible transcript 3 [K04452]
  UBQLN1 (136124080): ubiquilin [K04523]
  UBQLN4 (136124471): ubiquilin [K04523]
  UBQLN3 (136126832): ubiquilin [K04523]
  UBQLN2 (136142519): ubiquilin [K04523]
  PRKN (136132181): parkin [K04556; EC 2.3.2.31]
  SOD1 (136122800): superoxide dismutase, Cu-Zn family [K04565; EC 1.15.1.1]
  CCS (136126704): copper chaperone for superoxide dismutase [K04569]
  BCL2L1 (136134391): Bcl-2-like 1 (apoptosis regulator Bcl-X) [K04570]
  NEFL (136124571): neurofilament light polypeptide [K04572]
  NEFM (136124679): neurofilament medium polypeptide (neurofilament 3) [K04573]
  NEFH (136132999): neurofilament heavy polypeptide [K04574]
  ALS2 (136125328): amyotrophic lateral sclerosis 2 protein [K04575]
  HAP1 (136139055): huntingtin-associated protein 1 [K04647]
  DCTN1 (136133721): dynactin 1 [K04648]
  ERBB4 (136125486): receptor tyrosine-protein kinase erbB-4 [K05085; EC 2.7.10.1]
  TNFRSF1B (136120892): (RefSeq) tumor necrosis factor receptor superfamily member 1B isoform X1 [K05141]
  GRIA1 (136120187): glutamate receptor 1 [K05197]
  GRIA2 (136123292): glutamate receptor 2 [K05198]
  GRIN1 (136124683): glutamate receptor ionotropic, NMDA 1 [K05208]
  GRIN2A (136135554): glutamate receptor ionotropic, NMDA 2A [K05209]
  GRIN2B (136131500): glutamate receptor ionotropic, NMDA 2B [K05210]
  GRIN2C (136137999): glutamate receptor ionotropic, NMDA 2C [K05211]
  GRIN2D (136140404): glutamate receptor ionotropic, NMDA 2D [K05212]
  TBK1 (136130419): TANK-binding kinase 1 [K05410; EC 2.7.11.10]
  NRG1 (136141705): (RefSeq) pro-neuregulin-1, membrane-bound isoform isoform X1 [K05455]
  NRG2 (136120708): (RefSeq) pro-neuregulin-2, membrane-bound isoform isoform X1 [K05456]
  NRG3 (136136113): (RefSeq) pro-neuregulin-3, membrane-bound isoform isoform X1 [K05457]
  NRG4 (136118502): (RefSeq) pro-neuregulin-4, membrane-bound isoform [K05458]
  SLC1A2 (136127398): solute carrier family 1 (glial high affinity glutamate transporter), member 2 [K05613]
  PINK1 (136125098): PTEN induced putative kinase 1 [K05688; EC 2.7.11.1]
  ACTB (136134336): actin beta/gamma 1 [K05692]
  ACTG1 (136138031): actin beta/gamma 1 [K05692]
  PFN3 (136121345): profilin [K05759]
  PFN2 (136121897): profilin [K05759]
  PFN4 (136134213): profilin [K05759]
  PFN1 (136138445): profilin [K05759]
  136142118: profilin [K05759]
  VDAC1 (136120933): voltage-dependent anion channel protein 1 [K05862]
  PPP3R2 (136124698): serine/threonine-protein phosphatase 2B regulatory subunit [K06268]
  PPP3R1 (136133443): serine/threonine-protein phosphatase 2B regulatory subunit [K06268]
  ADRM1 (136134712): 26S proteasome regulatory subunit N13 [K06691]
  MTOR (136123072): serine/threonine-protein kinase mTOR [K07203; EC 2.7.11.1]
  136131134: tubulin alpha-1A chain [K07374]
  TUBB4A (136119911): tubulin beta [K07375]
  TUBB4B (136124098): tubulin beta [K07375]
  136128737: tubulin beta [K07375]
  TUBB (136130057): tubulin beta [K07375]
  TUBB2A (136130063): tubulin beta [K07375]
  TUBB6 (136132689): tubulin beta [K07375]
  TUBB1 (136134460): tubulin beta [K07375]
  TUBB3 (136141392): tubulin beta [K07375]
  PRPH (136130707): peripherin [K07607]
  RAB1A (136134200): Ras-related protein Rab-1A [K07874]
  RAB5A (136122170): Ras-related protein Rab-5A [K07887]
  RAB8A (136119993): Ras-related protein Rab-8A [K07901]
  RAB39B (136142805): Ras-related protein Rab-39B [K07925]
  ULK2 (136138131): serine/threonine-protein kinase ULK2 [K08269; EC 2.7.11.1]
  ATG13 (136127140): autophagy-related protein 13 [K08331]
  PIK3R4 (136122312): phosphoinositide-3-kinase, regulatory subunit 4 [K08333; EC 2.7.11.1]
  BECN2 (136135464): beclin [K08334]
  BECN1 (136138493): beclin [K08334]
  136129528: cytochrome c-like [K08738]
  ERN1 (136139033): serine/threonine-protein kinase/endoribonuclease IRE1 [K08852; EC 2.7.11.1, 3.1.26.-]
  EIF2AK3 (136133837): eukaryotic translation initiation factor 2-alpha kinase 3 [K08860; EC 2.7.11.1]
  XBP1 (136132837): X box-binding protein 1 [K09027]
  ATF6 (136129054): cyclic AMP-dependent transcription factor ATF-6 alpha [K09054]
  TPR (136129810): nucleoprotein TPR [K09291]
  HSPA5 (136124153): endoplasmic reticulum chaperone BiP [K09490; EC 5.6.1.10]
  KIF5B (136119072): kinesin family member 5 (plus-end-directed kinesin ATPase) [K10396; EC 5.6.1.3]
  KIF5C (136126098): kinesin family member 5 (plus-end-directed kinesin ATPase) [K10396; EC 5.6.1.3]
  KIF5A (136130964): kinesin family member 5 (plus-end-directed kinesin ATPase) [K10396; EC 5.6.1.3]
  KLC1 (136117925): kinesin light chain [K10407]
  KLC2 (136126585): kinesin light chain [K10407]
  KLC4 (136128885): kinesin light chain [K10407]
  KLC3 (136141444): kinesin light chain [K10407]
  DNAH5 (136120107): dynein axonemal heavy chain [K10408]
  DNAH7 (136125707): dynein axonemal heavy chain [K10408]
  DNAH11 (136128017): dynein axonemal heavy chain [K10408]
  DNAH8 (136129256): dynein axonemal heavy chain [K10408]
  DNAH12 (136129502): dynein axonemal heavy chain [K10408]
  DNAH1 (136129545): dynein axonemal heavy chain [K10408]
  DNAH10 (136132434): dynein axonemal heavy chain [K10408]
  DNAH6 (136133427): dynein axonemal heavy chain [K10408]
  DNAH3 (136135519): dynein axonemal heavy chain [K10408]
  DNAH17 (136138050): dynein axonemal heavy chain [K10408]
  DNAH9 (136138106): dynein axonemal heavy chain [K10408]
  DNAH2 (136138525): dynein axonemal heavy chain [K10408]
  DNAI1 (136124211): dynein axonemal intermediate chain 1 [K10409]
  DNAL1 (136118949): dynein axonemal light chain 1 [K10411]
  DNAL4 (136131226): dynein axonemal light chain 4 [K10412]
  DCTN2 (136130350): dynactin 2 [K10424]
  DCTN3 (136124268): dynactin 3 [K10425]
  DCTN4 (136120560): dynactin 4 [K10426]
  DCTN5 (136134542): dynactin 5 [K10427]
  DCTN6 (136141765): dynactin 6 [K10428]
  MAP1LC3A (136134651): microtubule-associated protein 1 light chain [K10435]
  MAP1LC3C (136138578): microtubule-associated protein 1 light chain [K10435]
  MAP1LC3B (136140930): microtubule-associated protein 1 light chain [K10435]
  SETX (136124221): ATP-dependent RNA/DNA helicase, senataxin [K10706; EC 5.6.2.5, 5.6.2.3]
  VAPB (136134662): vesicle-associated membrane protein-associated protein B [K10707]
  SEM1 (136128558): 26 proteasome complex subunit DSS1 [K10881]
  DNAI2 (136138384): dynein axonemal intermediate chain 2 [K11143]
  NDUFB11 (136142668): NADH dehydrogenase (ubiquinone) 1 beta subcomplex subunit 11 [K11351]
  NDUFA12 (136130602): NADH dehydrogenase (ubiquinone) 1 alpha subcomplex subunit 12 [K11352]
  NDUFA13 (136120766): NADH dehydrogenase (ubiquinone) 1 alpha subcomplex subunit 13 [K11353]
  HDAC6 (136142378): histone deacetylase 6 [K11407; EC 3.5.1.98]
  TOMM40L (136131775): mitochondrial import receptor subunit TOM40 [K11518]
  TOMM40 (136140525): mitochondrial import receptor subunit TOM40 [K11518]
  DERL1 (136137077): Derlin-1 [K11519]
  RGPD4 (136133435): E3 SUMO-protein ligase RanBP2 [K12172; EC 2.3.2.-]
  CHMP2B (136122465): charged multivesicular body protein 2B [K12192]
  TANK (136125770): TRAF family member-associated NF-kappa-B activator [K12650]
  HNRNPA3 (136125542): heterogeneous nuclear ribonucleoprotein A3 [K12741]
  136126595: heterogeneous nuclear ribonucleoprotein A1-like [K12741]
  HNRNPA1 (136131074): heterogeneous nuclear ribonucleoprotein A1 isoform X1 [K12741]
  136134581: LOW QUALITY PROTEIN: heterogeneous nuclear ribonucleoprotein A1-like [K12741]
  HNRNPA1L3 (136140621): LOW QUALITY PROTEIN: heterogeneous nuclear ribonucleoprotein A1-like 3 [K12741]
  136142531: heterogeneous nuclear ribonucleoprotein A3-like isoform X1 [K12741]
  136142538: heterogeneous nuclear ribonucleoprotein A3-like [K12741]
  ALYREF (136138718): THO complex subunit 4 [K12881]
  NCBP1 (136124425): nuclear cap-binding protein subunit 1 [K12882]
  SRSF3 (136129325): serine/arginine-rich splicing factor 3 [K12892]
  SRSF7 (136133744): serine/arginine-rich splicing factor 7 [K12896]
  FUS (136135080): RNA-binding protein FUS [K13098]
  HNRNPA2B1 (136128033): heterogeneous nuclear ribonucleoprotein A2/B1 [K13158]
  MATR3 (136119875): matrin 3 [K13213]
  NOS1 (136132643): nitric-oxide synthase, brain [K13240; EC 1.14.13.39]
  NOS2 (136138061): nitric-oxide synthase, inducible [K13241; EC 1.14.13.39]
  VCP (136124723): transitional endoplasmic reticulum ATPase [K13525]
  SEC13 (136129121): protein transport protein SEC13 [K14004]
  NXT1 (136135213): NTF2-related export protein 1/2 [K14285]
  NXT2 (136142610): NTF2-related export protein 1/2 [K14285]
  NUP50 (136130842): nuclear pore complex protein Nup50 [K14295]
  NUP153 (136129158): nuclear pore complex protein Nup153 [K14296]
  NUP98 (136127104): nuclear pore complex protein Nup98-Nup96 [K14297]
  RAE1 (136134383): mRNA export factor [K14298]
  NUP133 (136136109): nuclear pore complex protein Nup133 [K14300]
  NUP107 (136130955): nuclear pore complex protein Nup107 [K14301]
  NUP37 (136131052): nuclear pore complex protein Nup37 [K14302]
  NUP160 (136126683): nuclear pore complex protein Nup160 [K14303]
  NUP85 (136137958): nuclear pore complex protein Nup85 [K14304]
  NUP43 (136132139): nuclear pore complex protein Nup43 [K14305]
  NUP62 (136141143): nuclear pore complex protein Nup62 [K14306]
  NUP62CL (136142218): nuclear pore complex protein Nup62 [K14306]
  NUP58 (136137648): nucleoporin p58/p45 [K14307]
  NUP54 (136123418): nuclear pore complex protein Nup54 [K14308]
  NUP93 (136140399): nuclear pore complex protein Nup93 [K14309]
  NUP205 (136128036): nuclear pore complex protein Nup205 [K14310]
  NUP188 (136124194): nuclear pore complex protein Nup188 [K14311]
  NUP155 (136119996): nuclear pore complex protein Nup155 [K14312]
  NUP35 (136125581): nuclear pore complex protein Nup53 [K14313]
  NUP210L (136126794): nuclear pore complex protein Nup210 [K14314]
  NUP210 (136129089): nuclear pore complex protein Nup210 [K14314]
  NDC1 (136126493): nucleoporin NDC1 [K14315]
  136129676: nuclear pore complex protein Nup121 [K14316]
  136129677: nuclear pore complex protein Nup121 [K14316]
  POM121C (136134597): nuclear pore complex protein Nup121 [K14316]
  NUP214 (136124184): nuclear pore complex protein Nup214 [K14317]
  NUP88 (136138192): nuclear pore complex protein Nup88 [K14318]
  SQSTM1 (136119873): sequestosome 1 [K14381]
  ACTR1B (136133888): centractin [K16575]
  ACTR1A (136136427): centractin [K16575]
  ACTR10 (136118184): actin-related protein 10 [K16576]
  ANG (136119344): angiogenin [K16631; EC 3.1.27.-]
  ANXA7 (136135921): annexin A7/11 [K17095]
  ANXA11 (136136629): annexin A7/11 [K17095]
  RB1CC1 (136136849): RB1-inducible coiled-coil protein 1 [K17589]
  ATG14 (136118880): beclin 1-associated autophagy-related key regulator [K17889]
  ATG2B (136119045): autophagy-related protein 2 [K17906]
  ATG2A (136126319): autophagy-related protein 2 [K17906]
  WIPI2 (136135714): autophagy-related protein 18 [K17908]
  WIPI1 (136138364): autophagy-related protein 18 [K17908]
  GLE1 (136124278): nucleoporin GLE1 [K18723]
  SPG11 (136118452): spatacsin [K19026]
  ATG101 (136131514): autophagy-related protein 101 [K19730]
  OPTN (136118577): optineurin [K19946]
  SIGMAR1 (136124267): sigma non-opioid intracellular receptor [K20719]
  MCU (136136492): calcium uniporter protein, mitochondrial [K20858]
  NRBF2 (136136346): nuclear receptor-binding factor 2 [K21246]
  136137764: nuclear receptor-binding factor 2 [K21246]
  ULK1 (136132767): serine/threonine-protein kinase ULK1 [K21357; EC 2.7.11.1]
  CHCHD10 (136133098): coiled-coil-helix-coiled-coil-helix domain-containing protein 10 [K22759]
  FIG4 (136131749): phosphatidylinositol 3,5-bisphosphate 5-phosphatase [K22913; EC 3.1.3.-]
  TARDBP (136128107): TAR DNA-binding protein 43 [K23600]
  C9orf72 (136124582): guanine nucleotide exchange protein C9orf72 [K23609]
  WDR41 (136121037): WD repeat-containing protein 41 [K23610]
  SMCR8 (136138907): guanine nucleotide exchange protein SMCR8 [K23611]
  ATXN2 (136132441): ataxin-2 [K23625]
  ATXN2L (136134420): ataxin-2 [K23625]
